# Phosphotransferase system (PTS) - Vibrio coralliilyticus RE98
KEGG pathway vcy02060
Organism: Vibrio coralliilyticus RE98 (Prokaryotes > Bacteria > other Gammaproteobacteria > Vibrio)
Genes are placed on KEGG's reference pathway by orthology. The organism may not use every step.
Class: Environmental Information Processing > Membrane transport

Interactions and regulation (reference wiring, genes placed by orthology)
- Key: -> activation, -| inhibition, => induced expression, =| repressed expression, --- binding, -+- dissociation, ..> indirect effect, -/- lost interaction, ... state change.
- IX92_06790 [ptsI]/IX92_11535 [ptsI] -> IX92_11530 [ptsH] (phosphorylation)
- IX92_11530 [ptsH] -> the complex of IX92_11540 [crr] + IX92_04290 [ptsG]; IX92_03140 [nagE]; IX92_11540 [crr]; IX92_08410 [scrA]/IX92_09120 [scrA]; IX92_20705 [bglF]; the complex of IX92_11695 [treB] + IX92_11540 [crr]; IX92_13170 [mtlA] (phosphorylation)
- The complex of IX92_11540 [crr] + IX92_04290 [ptsG] is linked to D-Glucose 6-phosphate (relation type not given)
- IX92_03140 [nagE] is linked to N-Acetyl-D-glucosamine 6-phosphate (relation type not given)
- IX92_11540 [crr] is linked to Maltose 6'-phosphate/D-Glucose 6-phosphate (relation type not given)
- IX92_20705 [bglF] is linked to Arbutin 6-phosphate/Salicin 6-phosphate (relation type not given)
- IX92_08410 [scrA]/IX92_09120 [scrA] is linked to Sucrose 6-phosphate (relation type not given)
- IX92_11540 [crr] is linked to Arbutin 6-phosphate/Salicin 6-phosphate/6-Phospho-beta-D-glucosyl-(1,4)-D-glucose (relation type not given)
- IX92_11540 [crr] is linked to N-Acetylmuramic acid 6-phosphate (relation type not given)
- The complex of IX92_11695 [treB] + IX92_11540 [crr] is linked to alpha,alpha'-Trehalose 6-phosphate (relation type not given)
- IX92_13170 [mtlA] is linked to D-Mannitol 1-phosphate (relation type not given)
- IX92_06790 [ptsI]/IX92_11535 [ptsI] -> IX92_20635 [fruB]/IX92_11530 [ptsH] (phosphorylation)
- IX92_20635 [fruB]/IX92_11530 [ptsH] -> IX92_16995 [fruA] group (IX92_16995 [fruA], IX92_20645 [fruA], IX92_02515 [fruAb], IX92_17010 [fruB]) (phosphorylation)
- D-Glucose is linked to the complex of IX92_11540 [crr] + IX92_04290 [ptsG] (relation type not given)
- fruK is linked to beta-D-Fructose 1,6-bisphosphate (relation type not given)
- N-Acetyl-D-glucosamine is linked to IX92_03140 [nagE] (relation type not given)
- Maltose/D-Glucose is linked to IX92_11540 [crr] (relation type not given)
- IX92_02000 [ptsP] -> IX92_01030 [ptsO] (phosphorylation)
- IX92_01030 [ptsO] -> IX92_01040 [ptsN]/IX92_02510 [ptsN] (phosphorylation)
- Sucrose is linked to IX92_08410 [scrA]/IX92_09120 [scrA] (relation type not given)
- Arbutin/Salicin is linked to IX92_20705 [bglF] (relation type not given)
- Arbutin/Salicin/Cellobiose is linked to IX92_11540 [crr] (relation type not given)
- Nitrogen is linked to IX92_01040 [ptsN]/IX92_02510 [ptsN] (relation type not given)
- alpha,alpha-Trehalose is linked to the complex of IX92_11695 [treB] + IX92_11540 [crr] (relation type not given)
- N-Acetylmuramate is linked to IX92_11540 [crr] (relation type not given)
- Mannitol is linked to IX92_13170 [mtlA] (relation type not given)

Genes
- fruK (IX92_20640): 1-phosphofructokinase [K00882; EC 2.7.1.56]
- IX92_20705: PTS lactose transporter subunit IIB [K02757; EC 2.7.1.-]
- IX92_17010: PTS glucose transporter subunit IIA [K02768; EC 2.7.1.202]
- IX92_02515: PTS fructose transporter subunit IIB [K02769; EC 2.7.1.202]
- IX92_16995: PTS lactose transporter subunit IIB [K02770; EC 2.7.1.202]
- IX92_20645: PTS fructose transporter subunit IIBC [K02770; EC 2.7.1.202]
- IX92_11540: PTS system glucose-specific transporter subunit IIA [K02777; EC 2.7.1.-]
- IX92_04290: PTS glucose transporter subunit IIBC [K02779; EC 2.7.1.199]
- IX92_11530: PTS sugar transporter [K02784]
- IX92_13170: PTS system mannitol-specific transporter subunit IICBA [K02800; EC 2.7.1.197]
- IX92_03140: PTS N-acetylmuramic acid transporter subunit IIBC [K02804; EC 2.7.1.193]
- IX92_01040: PTS sugar transporter [K02806; EC 2.7.1.-]
- IX92_02510: PTS system nitrogen regulatory IIA component [K02806; EC 2.7.1.-]
- IX92_08410: PTS sugar transporter subunit IIA [K02810; EC 2.7.1.211]
- IX92_09120: PTS system trehalose-specific transporter subunits IIBC [K02810; EC 2.7.1.211]
- IX92_11695: PTS system trehalose(maltose)-specific transporter subunits IIBC [K02819; EC 2.7.1.201]
- IX92_06790: phosphoenolpyruvate synthase [K08483; EC 2.7.3.9]
- IX92_11535: phosphoenolpyruvate-protein phosphotransferase [K08483; EC 2.7.3.9]
- IX92_02000: phosphoenolpyruvate-protein phosphotransferase [K08484; EC 2.7.3.9]
- IX92_01030: phosphate ABC transporter permease [K08485]
- IX92_20635: bifunctional PTS system fructose-specific transporter subunit IIA/HPr protein [K11183; EC 2.7.1.202]
